Target: OR8K5
Organism: Homo sapiens
Evidence: text mining, prediction, high-throughput screens or automatic expansion of pathway diagrams; not curated as such by hand
Identifier: Q8NH50
Protein name: Olfactory receptor 8K5

Text-mined or predicted regulation:
Transcription factors without a cited paper, each regulates transcription of OR8K5: EGR1 [PAZAR, DoRothEA confidence D]

Intercellular roles and location: cell surface, extracellular, plasma membrane, plasma membrane transmembrane, receptor, transmembrane